A KEGG organism pathway
Organism: Corynebacterium geronticis (Prokaryotes > Bacteria > Actinomycetota > Corynebacterium)
Projected from a reference pathway through KEGG orthologs, so not all of it need apply to this organism.

[Reactions]
* L-Tyrosine <=> 3-(4-Hydroxyphenyl)pyruvate. L-Tyrosine + 2-Oxoglutarate <=> 3-(4-Hydroxyphenyl)pyruvate + L-Glutamate (R00734, EC 2.6.1.9). Catalysed by histidinol-phosphate aminotransferase: hisC (CGERO_07165), cobD (CGERO_07730), pat (CGERO_10405).
* 2-Hydroxy-5-carboxymethylmuconate semialdehyde <=> 5-Carboxymethyl-2-hydroxymuconate. 2-Hydroxy-5-carboxymethylmuconate semialdehyde + NAD+ + H2O <=> 5-Carboxymethyl-2-hydroxymuconate + NADH + H+ (R04418, EC 1.2.1.60). Catalysed by 5-carboxymethyl-2-hydroxymuconic-semialdehyde dehydrogenase: xylG (CGERO_03110).
* 2-Hydroxyhepta-2,4-dienedioate => 2,4-Dihydroxyhept-2-enedioate. 2-Hydroxyhepta-2,4-dienedioate + H2O <=> 2,4-Dihydroxyhept-2-enedioate (R06897, EC 4.2.1.-). Catalysed by 2-oxo-hept-3-ene-1,7-dioate hydratase: mhpD (CGERO_03100).
* 2,4-Dihydroxyhept-2-enedioate => Succinate semialdehyde. Succinate semialdehyde + Pyruvate <=> 2,4-Dihydroxyhept-2-enedioate (R01647, EC 4.1.2.52). Catalysed by 4-hydroxy-2-oxoheptanedioate aldolase: hpcH (CGERO_03095).
* Succinate semialdehyde => Succinate. Succinate semialdehyde + NAD+ + H2O <=> Succinate + NADH + H+ (R00713, EC 1.2.1.16). Catalysed by succinate-semialdehyde dehydrogenase / glutarate-semialdehyde dehydrogenase: gabD1 (CGERO_03090), gabD2 (CGERO_07655), gabD3 (CGERO_09440), gabD4 (CGERO_09445).
* Succinate semialdehyde => Succinate. Succinate semialdehyde + NADP+ + H2O <=> Succinate + NADPH + H+ (R00714, EC 1.2.1.16, 1.2.1.79). Catalysed by succinate-semialdehyde dehydrogenase / glutarate-semialdehyde dehydrogenase: gabD1, gabD2, gabD3, gabD4.
* 2-Oxohept-3-enedioate => 2,4-Dihydroxyhept-2-enedioate. 2-Oxohept-3-enedioate + H2O <=> 2,4-Dihydroxyhept-2-enedioate (R04132, EC 4.2.1.-). Catalysed by 2-oxo-hept-3-ene-1,7-dioate hydratase: mhpD.

This pathway is Tyrosine metabolism - Corynebacterium geronticis.
KEGG pathway cgk00350
Class: Metabolism > Amino acid metabolism
